L-threonine biosynthesis in Hankyongella ginsenosidimutans

Class: Amino-acid biosynthesis. Proteins placed by automatic annotation (unreviewed entries).

Sub-pathway: L-threonine from L-aspartate
Step 1 of 5: aspartate kinase (EC 2.7.2.4). Genes: E6W36_12145 (A0A4D7C7G9)
  L-aspartate + ATP = 4-phospho-L-aspartate + ADP [RHEA:23776]
